A KEGG organism pathway
Organism: Rhizobium laguerreae (Prokaryotes > Bacteria > Alphaproteobacteria > Rhizobium)
Projected from a reference pathway through KEGG orthologs, so not all of it need apply to this organism.

Reactions
- 1-Acyl-sn-glycerol 3-phosphate => Phosphatidate. Phosphatidate + CoA <=> 1-Acyl-sn-glycerol 3-phosphate + Acyl-CoA (R02241, EC 2.3.1.51). Catalysed by 1-acyl-sn-glycerol-3-phosphate acyltransferase: RlegWSM1455_19530.
- UDP-glucose => UDP-6-sulfoquinovose. UDP-glucose + Sulfite <=> UDP-6-sulfoquinovose + H2O (R05775, EC 3.13.1.1). Catalysed by UDP-sulfoquinovose synthase: RlegWSM1455_17720.
- Glycerol => sn-Glycerol 3-phosphate. ATP + Glycerol <=> ADP + sn-Glycerol 3-phosphate (R00847, EC 2.7.1.30). Catalysed by glycerol kinase: glpK (RlegWSM1455_15700), glpK (RlegWSM1455_31805), RlegWSM1455_11325.
- Acyl phosphate + sn-Glycerol 3-phosphate => 1-Acyl-sn-glycerol 3-phosphate. Acyl phosphate + sn-Glycerol 3-phosphate <=> 1-Acyl-sn-glycerol 3-phosphate + Orthophosphate (R12241, EC 2.3.1.275). Catalysed by acyl phosphate:glycerol-3-phosphate acyltransferase: plsY (RlegWSM1455_06970).
- 1,2-Diacyl-sn-glycerol => Phosphatidate. ATP + 1,2-Diacyl-sn-glycerol <=> ADP + Phosphatidate (R02240, EC 2.7.1.107). Catalysed by diacylglycerol kinase (ATP): RlegWSM1455_11645.
- Digalactosyl-diacylglycerol => 1,2-Diacyl-3-beta-D-galactosyl-sn-glycerol. Digalactosyl-diacylglycerol + H2O <=> 1,2-Diacyl-3-beta-D-galactosyl-sn-glycerol + D-Galactose (R04470, EC 3.2.1.22). Catalysed by alpha-galactosidase: RlegWSM1455_24800, RlegWSM1455_29945, RlegWSM1455_29970.
- 1,2-Diacyl-sn-glycerol => 1,2-Diacyl-3-alpha-D-glucosyl-sn-glycerol. UDP-glucose + 1,2-Diacyl-sn-glycerol <=> UDP + 1,2-Diacyl-3-alpha-D-glucosyl-sn-glycerol (R10850, EC 2.4.1.337). Catalysed by 1,2-diacylglycerol 3-alpha-glucosyltransferase/glucuronosyltransferase: RlegWSM1455_15625.
- Glycerone => Glycerone phosphate. Phosphoenolpyruvate + Glycerone <=> Pyruvate + Glycerone phosphate (R01012, EC 2.7.1.121). Catalysed by phosphoenolpyruvate---glycerone phosphotransferase subunit DhaK: dhaK (RlegWSM1455_25715), dhaK (RlegWSM1455_12335); phosphoenolpyruvate---glycerone phosphotransferase subunit DhaL: dhaL (RlegWSM1455_25710), dhaL (RlegWSM1455_12310); phosphoenolpyruvate---glycerone phosphotransferase subunit DhaM: RlegWSM1455_12315.
- D-Glyceraldehyde <=> D-Glycerate. D-Glyceraldehyde + NAD+ + H2O <=> D-Glycerate + NADH + H+ (R01752, EC 1.2.1.3). Catalysed by aldehyde dehydrogenase (NAD+): RlegWSM1455_28435, RlegWSM1455_11470.
- D-Glycerate => 2-Phospho-D-glycerate. D-Glycerate + ATP <=> 2-Phospho-D-glycerate + ADP (R08572, EC 2.7.1.165). Catalysed by glycerate 2-kinase: RlegWSM1455_31625; glycerate 2-kinase: RlegWSM1455_08175.
- Glycerol <=> D-Glyceraldehyde. Glycerol + NADP+ <=> D-Glyceraldehyde + NADPH + H+ (R01041, EC 1.1.1.2). Catalysed by alcohol dehydrogenase (NADP+): RlegWSM1455_13870.
- Acyl-[acyl-carrier protein] => Acyl phosphate. Acyl-[acyl-carrier protein] + Orthophosphate <=> Acyl phosphate + Acyl-carrier protein (R12240, EC 2.3.1.274). Catalysed by phosphate acyltransferase: plsX (RlegWSM1455_06450).

The pathway described above: Glycerolipid metabolism - Rhizobium laguerreae
KEGG pathway rlw00561
Class: Metabolism > Lipid metabolism
